A KEGG organism pathway
Organism: Mucilaginibacter aureus (Prokaryotes > Bacteria > Bacteroidota > Mucilaginibacter)
Genes are placed on KEGG's reference pathway by orthology. The organism may not use every step.
Only part of this genome's gene assignments is listed here.

Genes
polA (ACFGVR_05070): DNA polymerase I [K02335; EC 2.7.7.7]
uvrB (ACFGVR_07530): excinuclease ABC subunit B [K03702]

The pathway described above: Nucleotide excision repair - Mucilaginibacter aureus
KEGG pathway maue03420
Class: Genetic Information Processing > Replication and repair

Nucleotide excision repair (NER) is a mechanism to recognize and repair bulky DNA damage caused by compounds, environmental carcinogens, and exposure to UV-light. In humans hereditary defects in the NER pathway are linked to at least three diseases: xeroderma pigmentosum (XP), Cockayne syndrome (CS), and trichothiodystrophy (TTD). The repair of damaged DNA involves at least 30 polypeptides within two different sub-pathways of NER known as transcription-coupled repair (TCR-NER) and global genome repair (GGR-NER). TCR refers to the expedited repair of lesions located in the actively transcribed strand of genes by RNA polymerase II (RNAP II). In GGR-NER the first step of damage recognition involves XPC-hHR23B complex together with XPE complex (in prokaryotes, uvrAB complex). The following steps of GGR-NER and TCR-NER are similar.
